Organism: Tanticharoenia sakaeratensis NBRC 103193. Proteins placed by automatic annotation (unreviewed entries).

Member: D-glycero-beta-D-manno-heptose-7-phosphate kinase (EC 2.7.1.167); D-glycero-beta-D-manno-heptose 1-phosphate adenylyltransferase (EC 2.7.7.70). Genes: hldE (Tasa_005_024, A0A0D6MHI7)
  D-glycero-beta-D-manno-heptose 7-phosphate + ATP = D-glycero-beta-D-manno-heptose 1,7-bisphosphate + ADP + H(+) [RHEA:27473]
  D-glycero-beta-D-manno-heptose 1-phosphate + ATP + H(+) = ADP-D-glycero-beta-D-manno-heptose + diphosphate [RHEA:27465]
Member: lipid IVA 3-deoxy-D-manno-octulosonic acid transferase (EC 2.4.99.12). Genes: Tasa_009_049 (A0A0D6MI00)
  lipid IVA (E. coli) + CMP-3-deoxy-beta-D-manno-octulosonate = alpha-Kdo-(2->6)-lipid IVA (E. coli) + CMP + H(+) [RHEA:28066]

Pathway: LPS core biosynthesis (bacterial outer membrane biogenesis) in Tanticharoenia sakaeratensis NBRC 103193.
